Ubiquinone biosynthesis in Sinorhizobium americanum

Class: Cofactor biosynthesis. Proteins placed by automatic annotation (unreviewed entries).

Member: 4-hydroxybenzoate polyprenyltransferase (EC 2.5.1.39). Genes: ubiA (SAMCFNEI73_Ch0904, A0A1L3LJK5)
  all-trans-octaprenyl diphosphate + 4-hydroxybenzoate = 4-hydroxy-3-(all-trans-octaprenyl)benzoate + diphosphate [RHEA:27782]
Member: 2-methoxy-6-polyprenyl-1,4-benzoquinol methylase (EC 2.1.1.201); demethylmenaquinone methyltransferase (EC 2.1.1.163). Genes: ubiE (SAMCFNEI73_Ch0368, A0A1L3LHX8)
  a 2-methoxy-6-(all-trans-polyprenyl)benzene-1,4-diol + S-adenosyl-L-methionine = a 5-methoxy-2-methyl-3-(all-trans-polyprenyl)benzene-1,4-diol + S-adenosyl-L-homocysteine + H(+) [RHEA:28286]
  a 2-demethylmenaquinol + S-adenosyl-L-methionine = a menaquinol + S-adenosyl-L-homocysteine + H(+) [RHEA:42640]
Member: 3-demethylubiquinol 3-O-methyltransferase (EC 2.1.1.64); 2-polyprenyl-6-hydroxyphenol methylase (EC 2.1.1.222). Genes: ubiG (SAMCFNEI73_Ch2986, A0A1L3LQ70)
  a 3-demethylubiquinol + S-adenosyl-L-methionine = a ubiquinol + S-adenosyl-L-homocysteine + H(+) [RHEA:44380]
  a 3-(all-trans-polyprenyl)benzene-1,2-diol + S-adenosyl-L-methionine = a 2-methoxy-6-(all-trans-polyprenyl)phenol + S-adenosyl-L-homocysteine + H(+) [RHEA:31411]
Other members. Genes: ubiB (SAMCFNEI73_Ch0367, A0A1L3LHX3), SAMCFNEI73_Ch1721 (A0A1L3LLR7), SAMCFNEI73_Ch3574 (A0A1L3LRW0)
